Organism: Cellulomonas terrae. Proteins placed by automatic annotation (unreviewed entries).

Member: ribonucleoside-diphosphate reductase (EC 1.17.4.1). Genes: CTE05_25690 (A0A511JLY5), nrdE2 (CTE05_25680, A0A511JM03)
  a 2'-deoxyribonucleoside 5'-diphosphate + [thioredoxin]-disulfide + H2O = a ribonucleoside 5'-diphosphate + [thioredoxin]-dithiol [RHEA:23252]

Pathway: DNA replication (genetic information processing) in Cellulomonas terrae.
